Organism: Tarenaya hassleriana
Source: SpiderflowerCyc enzyme list, placed on PMN pathways by enzyme name (computationally predicted pathway/genome database)

Reactions in order:
1. 2 geranylgeranyl diphosphate => prephytoene diphosphate + diphosphate (EC 2.5.1.32)
   no enzyme is linked to this step in the database
2. prephytoene diphosphate => 15-cis-phytoene + diphosphate (EC 2.5.1.32)
   no enzyme is linked to this step in the database
3. 15-cis-phytoene + a plastoquinone => 15,9'-di-cis-phytofluene + a plastoquinol
   enzyme: 15-cis phytoene desaturase, encoded by LOC104822231
   enzyme: 15-cis-phytoene desaturase, encoded by LOC104807804
4. 15,9'-di-cis-phytofluene + a plastoquinone => 9,15,9'-tri-cis-ζ-carotene + a plastoquinol
   enzyme: 15-cis phytoene desaturase, encoded by LOC104822231
   enzyme: 15-cis-phytoene desaturase, encoded by LOC104807804
5. 9,15,9'-tri-cis-ζ-carotene <=> 9,9'-di-cis-ζ-carotene (EC 5.2.1.12; spontaneous)
   enzyme: zeta-carotene isomerase, encoded by LOC104823658
6. 9,9'-di-cis-ζ-carotene + an electron-transfer quinone => 7,9,9'-cis-neurosporene + an electron-transfer quinol
   enzyme: zeta-carotene desaturase, encoded by LOC104821685
7. 7,9,9'-cis-neurosporene + an electron-transfer quinone => prolycopene + an electron-transfer quinol
   no enzyme is linked to this step in the database
8. prolycopene => all-trans-lycopene (EC 5.2.1.13)
   enzyme: prolycopene isomerase, encoded by LOC104821290, LOC104823508, LOC104823701

Genes (7): LOC104822231, LOC104807804, LOC104823658, LOC104821685, LOC104821290, LOC104823508, LOC104823701

This is the pathway trans-lycopene biosynthesis II (oxygenic phototrophs and green sulfur bacteria)

Identifier: PWY-6475
Pathway class: Lycopene Biosynthesis
Part of: superpathway of carotenoid biosynthesis in plants
Linked pathways: geranylgeranyl diphosphate -> geranylgeranyl diphosphate biosynthesis
Evidence in the reference record: computational

Summary (from the reference record of this pathway):
General Background all-trans-lycopene is a bright red carotenoid pigment and phytochemical found in many photosynthetic organisms. Its name is derived from the name of the tomato plant, Solanum lycopersicum, in which it is found in large amounts. all-trans-lycopene is an important intermediate in the biosynthesis of many carotenoids, which are responsible for pigmentation, photosynthesis, and photo-protection in plants, algae, and other photosynthetic organisms. About This Pathway The first committed step of carotenoid biosynthesis is that of the formation of 15-cis-phytoene from all-trans-geranyl-geranyl diphosphate. This conversion is in fact a two-step reaction catalyzed by the enzyme phytoene synthase. Bacteria and plants differ in their conversion of 15-cis-phytoene to all-trans-lycopene. This pathway describes the pathway found in plant and cyanobacteria, while the bacterial pathway is described in trans-lycopene biosynthesis I (bacteria). The first committed step of carotenoid biosynthesis is that of the formation of 15-cis-phytoene from all-trans-geranyl-geranyl diphosphate. This conversion is in fact a two-step reaction catalyzed by the enzyme phytoene synthase. In plants 15-cis-phytoene then undergoes a series of four desaturation reactions leading to the formation of all-trans-lycopene via 9,15,9'-tri-cis-ζ-carotene, 9,9'-di-cis-ζ-carotene and prolycopene. To catalyze this transofrmation, plants and cyanobacteria require two phylogenetically related desaturases and two isomerases, encoded by PDS, Z-ISO, ZDS and CRTISO. The first desaturase, phytoene desaturase (PDS), removes two hydrogens and introduces trans double bonds at 11 and 11', along with a cis bond at the 9 and 9' double bond positions, producing 9,15,9'-tri-cis-ζ-carotene which is isomerized at the 15-cis double bond to 9,9'-di-cis-ζ-carotene by ζ-carotene isomerase (Z-ISO). The downstream steps in the pathway are still under investigation. In one proposed route for all-trans-lycopene formation, the second desaturase, ζ-carotene desaturase (ZDS), removes two hydrogens and introduces cis double bonds at the 7 and 7' positions, leading to formation of conjugated cis double bonds at 7,9 and 7', 9'. Finally, the second isomerase, carotene isomerase (CRTISO), isomerizes the cis double bonds at 7,9 and 7', 9', producing all-trans-lycopene [PMID 18948076, 20335404]. The accumulation of prolycopene in tangerine tomato mutants [PMID 15557094], as well as the biochemical activities tested for CRTISO and ZDS support the existence of this branch of the pathway [PMID 18948076, 15557094]. However, in vitro enzymatic assays reveal that carotene isomerase (CRTISO) can also act directly on 7,9,9'-cis-neurosporene indicating that an isomerization of this intermediate might precede the second desaturation. If this is the case, then the following reaction from 9'-cis-neurosporene to 7',9'-cis-lycopene would be expected to be catalyzed by a ZDS enzyme. The final proposed step in this pathway has not been experimentally verified but researchers hypothesize that CRTISO would catalyze this alternate reaction that leads to the production of all-trans-lycopene [PMID 15557094]. Additional assays revealed that plants use oxidized plastoquinones as electron acceptors in the desaturation sequence. Further research will be required to determine whether different plant species use one or more of these alternative routes for producing all-trans-lycopene in vivo.
